Organism: Allobranchiibius huperziae. Proteins placed by automatic annotation (unreviewed entries).

Sub-pathway: thiamine diphosphate from thiamine phosphate
Step 1 of 1: thiamine-phosphate kinase (EC 2.7.4.16). Genes: thiL (HNR15_001009, A0A853D9A1)
  thiamine phosphate + ATP = thiamine diphosphate + ADP [RHEA:15913]

Pathway: thiamine diphosphate biosynthesis (cofactor biosynthesis) in Allobranchiibius huperziae.
